# Vesicle trafficking > multi-pathway trafficking regulation > vesicle tethering > RAB5-RAB7-dependent pathway > small GTPase (RAB5)

Organism: Oryza sativa Japonica Group
Source: MapMan bin assignment (MapMan store resource 541)

Genes assigned to this bin (5):
LOC4331646, LOC4333662, LOC4352862, LOC4348725, LOC4341888

Identifier: 22.5.2.5.1
Parent bin: Vesicle trafficking > multi-pathway trafficking regulation > vesicle tethering > RAB5-RAB7-dependent pathway
